Polypeptide chain elongation in Apiotrichum porosum

Class: Protein biosynthesis. Proteins placed by automatic annotation (unreviewed entries).

Member. Genes: TEF3 (EHS24_000035, A0A427Y991)
  ATP + H2O = ADP + phosphate + H(+) [RHEA:13065]
Other members. Genes: MEF1 (EHS24_009555, A0A427XLT2)
